A KEGG organism pathway
Organism: Actinopolyspora erythraea (Prokaryotes > Bacteria > Actinomycetota > Actinopolyspora)
Derived from the reference map by orthology, which does not show that the pathway is active here.
Only part of this genome's gene assignments is listed here.

Reactions:
  Penicillin => Penicilloic acid. Penicillin + H2O <=> Penicilloic acid (R06363, EC 3.5.2.6). Catalysed by beta-lactamase class A: CDG81_10460.

This pathway is Penicillin and cephalosporin biosynthesis - Actinopolyspora erythraea.
KEGG pathway aey00311
Class: Metabolism > Biosynthesis of other secondary metabolites
